Organism: Propioniferax innocua. Proteins placed by automatic annotation (unreviewed entries).

Sub-pathway: FAD from FMN
Step 1 of 1: FAD synthase (EC 2.7.7.2); riboflavin kinase (EC 2.7.1.26). Genes: FB460_2411 (A0A542ZAH6)
  FMN + ATP + H(+) = FAD + diphosphate [RHEA:17237]
  riboflavin + ATP = FMN + ADP + H(+) [RHEA:14357]

Pathway: FAD biosynthesis (cofactor biosynthesis) in Propioniferax innocua.
